Glycerol degradation via glycerol kinase pathway in Streptococcus merionis

Class: Polyol metabolism. Proteins placed by automatic annotation (unreviewed entries).

Sub-pathway: sn-glycerol 3-phosphate from glycerol
Step 1 of 1: glycerol kinase (EC 2.7.1.30). Genes: glpK (SAMEA4412692_00116, A0A239SL75)
  glycerol + ATP = sn-glycerol 3-phosphate + ADP + H(+) [RHEA:21644]
